Vesicle trafficking > anterograde trafficking > protein cargo receptor activities > P24 GPI-anchor protein cargo receptor complex
Beta vulgaris subsp. vulgaris, MapMan bin assignment (MapMan store resource 534)

Identifier: 22.1.2.1
Parent bin: Vesicle trafficking > anterograde trafficking > protein cargo receptor activities
Child terms with annotated genes: Vesicle trafficking > anterograde trafficking > protein cargo receptor activities > P24 GPI-anchor protein cargo receptor complex > component p24-beta (2); Vesicle trafficking > anterograde trafficking > protein cargo receptor activities > P24 GPI-anchor protein cargo receptor complex > component p24-delta (5)

Vesicle trafficking > anterograde trafficking > protein cargo receptor activities > P24 GPI-anchor protein cargo receptor complex > component p24-beta (2):
bv3_068310_rane, bv9_206130_nhjc

Vesicle trafficking > anterograde trafficking > protein cargo receptor activities > P24 GPI-anchor protein cargo receptor complex > component p24-delta (5):
bv2_040260_zkee, bv3_061770_touc, bv4_080240_nqyw, bv6_143800_rucm, bv6_153370_uiqu
